AMP biosynthesis via salvage pathway in Paenibacillus glacialis

Class: Purine metabolism. Proteins placed by automatic annotation (unreviewed entries).

Sub-pathway: AMP from ADP
Step 1 of 1: adenylate kinase (EC 2.7.4.3). Genes: adk (PGLA_22310, A0A168EEA6)
  AMP + ATP = 2 ADP [RHEA:12973]

Sub-pathway: AMP from adenine
Step 1 of 1: adenine phosphoribosyltransferase (EC 2.4.2.7). Genes: apt (PGLA_25135, A0A168DGK1)
  AMP + diphosphate = 5-phospho-alpha-D-ribose 1-diphosphate + adenine [RHEA:16609]
